(R)-pantothenate biosynthesis in Brucella daejeonensis

Class: Cofactor biosynthesis. Proteins placed by automatic annotation (unreviewed entries).

Sub-pathway: (R)-pantoate from 3-methyl-2-oxobutanoate
Step 1 of 2: 3-methyl-2-oxobutanoate hydroxymethyltransferase (EC 2.1.2.11). Genes: panB (FHS76_002192, A0A7W9ELG1)
  (6R)-5,10-methylene-5,6,7,8-tetrahydrofolate + 3-methyl-2-oxobutanoate + H2O = 2-dehydropantoate + (6S)-5,6,7,8-tetrahydrofolate [RHEA:11824]

Sub-pathway: (R)-pantothenate from (R)-pantoate and beta-alanine
Step 1 of 1: pantoate--beta-alanine ligase (AMP-forming) (EC 6.3.2.1). Genes: panC (FHS76_002193, A0A7W9EMQ9)
  (R)-pantoate + beta-alanine + ATP = (R)-pantothenate + AMP + diphosphate + H(+) [RHEA:10912]
